L-arginine biosynthesis in Herpetosiphon geysericola

Class: Amino-acid biosynthesis. Proteins placed by automatic annotation (unreviewed entries).

Sub-pathway: N(2)-acetyl-L-ornithine from L-glutamate
Step 1 of 4: amino-acid N-acetyltransferase (EC 2.3.1.1); glutamate N-acetyltransferase (EC 2.3.1.35). Genes: argJ (SE18_12390, A0A0P6YNB9)
  L-glutamate + acetyl-CoA = N-acetyl-L-glutamate + CoA + H(+) [RHEA:24292]
  N(2)-acetyl-L-ornithine + L-glutamate = N-acetyl-L-glutamate + L-ornithine [RHEA:15349]
Step 2 of 4: acetylglutamate kinase (EC 2.7.2.8). Genes: argB (SE18_12415, A0A0N8GRK6)
  N-acetyl-L-glutamate + ATP = N-acetyl-L-glutamyl 5-phosphate + ADP [RHEA:14629]
Step 3 of 4: N-acetyl-gamma-glutamyl-phosphate reductase (EC 1.2.1.38). Genes: argC (SE18_12420, A0A0P6YBE7)
  N-acetyl-L-glutamate 5-semialdehyde + phosphate + NADP(+) = N-acetyl-L-glutamyl 5-phosphate + NADPH + H(+) [RHEA:21588]

Sub-pathway: carbamoyl phosphate from bicarbonate
Step 1 of 1: carbamoyl-phosphate synthase (glutamine-hydrolyzing) (EC 6.3.5.5). Genes: carA (SE18_15750, A0A0P6Y866)
  hydrogencarbonate + L-glutamine + 2 ATP + H2O = carbamoyl phosphate + L-glutamate + 2 ADP + phosphate + 2 H(+) [RHEA:18633]
  L-glutamine + H2O = L-glutamate + NH4(+) [RHEA:15889]
Step 1 of 1: carbamoyl-phosphate synthase (glutamine-hydrolyzing) (EC 6.3.5.5); carbamoyl-phosphate synthase (ammonia) (EC 6.3.4.16). Genes: carB (SE18_22435, A0A0N8GPN6)
  hydrogencarbonate + L-glutamine + 2 ATP + H2O = carbamoyl phosphate + L-glutamate + 2 ADP + phosphate + 2 H(+) [RHEA:18633]
  hydrogencarbonate + NH4(+) + 2 ATP = carbamoyl phosphate + 2 ADP + phosphate + 2 H(+) [RHEA:18029]

Sub-pathway: L-arginine from L-ornithine and carbamoyl phosphate
Step 2 of 3: argininosuccinate synthase (EC 6.3.4.5). Genes: argG (SE18_12395, A0A0P6YTE2)
  L-citrulline + L-aspartate + ATP = 2-(N(omega)-L-arginino)succinate + AMP + diphosphate + H(+) [RHEA:10932]
Step 3 of 3: argininosuccinate lyase (EC 4.3.2.1). Genes: argH (SE18_12385, A0A0P6Y9U1)
  2-(N(omega)-L-arginino)succinate = fumarate + L-arginine [RHEA:24020]
